Organism: Priestia veravalensis. Proteins placed by automatic annotation (unreviewed entries).

Member: ribonucleoside-diphosphate reductase (EC 1.17.4.1). Genes: AS180_13995 (A0A0V8JJQ7), AS180_14000 (A0A0V8JK06)
  a 2'-deoxyribonucleoside 5'-diphosphate + [thioredoxin]-disulfide + H2O = a ribonucleoside 5'-diphosphate + [thioredoxin]-dithiol [RHEA:23252]

Pathway: DNA replication (genetic information processing) in Priestia veravalensis.
